Photosynthesis > photophosphorylation > cyclic electron flow > PGR5-PGRL1 complex > component PGRL1
Ananas comosus, MapMan bin assignment (PLAZA 5.0)

Identifier: 1.1.6.1.2
Parent bin: Photosynthesis > photophosphorylation > cyclic electron flow > PGR5-PGRL1 complex

Genes assigned to this bin (1):
- Aco015718
